A KEGG organism pathway
Organism: Caproicibacterium amylolyticum (Prokaryotes > Bacteria > Clostridia > Caproicibacterium)
The steps and any description are KEGG's general ones. This genome's genes are matched to them by orthology.

[Reactions]
* L-Formylkynurenine => L-Kynurenine. L-Formylkynurenine + H2O <=> Formate + L-Kynurenine (R01959, EC 3.5.1.9). Catalysed by arylformamidase: H6X83_01700.
* Formylanthranilate => Anthranilate. Formylanthranilate + H2O <=> Formate + Anthranilate (R00988, EC 3.5.1.9). Catalysed by arylformamidase: H6X83_01700.
* 3-Hydroxykynurenamine => 4,8-Dihydroxyquinoline. 3-Hydroxykynurenamine + Oxygen <=> 4,8-Dihydroxyquinoline + Ammonia + Hydrogen peroxide (R04907, EC 1.4.3.4). Catalysed by monoamine oxidase: H6X83_07895.
* Acetoacetyl-CoA => Acetyl-CoA. 2 Acetyl-CoA <=> CoA + Acetoacetyl-CoA (R00238, EC 2.3.1.9). Catalysed by acetyl-CoA C-acetyltransferase: H6X83_06045.
* 5-Hydroxy-N-formylkynurenine => 5-Hydroxykynurenine. 5-Hydroxy-N-formylkynurenine + H2O <=> 5-Hydroxykynurenine + Formate (R04911, EC 3.5.1.9). Catalysed by arylformamidase: H6X83_01700.
* 5-Hydroxykynurenamine => 4,6-Dihydroxyquinoline. 5-Hydroxykynurenamine + H2O + Oxygen <=> 4,6-Dihydroxyquinoline + Ammonia + Hydrogen peroxide + H2O (R04908, EC 1.4.3.4). Catalysed by monoamine oxidase: H6X83_07895.
* Serotonin => 5-Hydroxyindoleacetaldehyde. Serotonin + H2O + Oxygen <=> 5-Hydroxyindoleacetaldehyde + Ammonia + Hydrogen peroxide (R02908, EC 1.4.3.4). Catalysed by monoamine oxidase: H6X83_07895.
* Tryptamine => Indole-3-acetaldehyde. Tryptamine + H2O + Oxygen <=> Indole-3-acetaldehyde + Ammonia + Hydrogen peroxide (R02173, EC 1.4.3.4). Catalysed by monoamine oxidase: H6X83_07895.

This pathway is Tryptophan metabolism - Caproicibacterium amylolyticum.
KEGG pathway caml00380
Class: Metabolism > Amino acid metabolism
